Pyridoxine 5'-phosphate biosynthesis in Nocardiopsis sinuspersici

Class: Cofactor biosynthesis. Proteins placed by automatic annotation (unreviewed entries).

Sub-pathway: pyridoxine 5'-phosphate from D-erythrose 4-phosphate
Step 3 of 5: phosphoserine transaminase (EC 2.6.1.52). Genes: serC (NOSIN_19135, A0A1V3C4X0)
  4-(phosphooxy)-L-threonine + 2-oxoglutarate = (R)-3-hydroxy-2-oxo-4-phosphooxybutanoate + L-glutamate [RHEA:16573]
  O-phospho-L-serine + 2-oxoglutarate = 3-phosphooxypyruvate + L-glutamate [RHEA:14329]
